A KEGG organism pathway
Organism: Planococcus halocryophilus (Prokaryotes > Bacteria > Bacilli > Planococcus)
The steps and any description are KEGG's general ones. This genome's genes are matched to them by orthology.

## Reactions
* D-Ornithine <=> 5-Amino-2-oxopentanoic acid. D-Ornithine + 2-Oxo acid <=> 5-Amino-2-oxopentanoic acid + D-Amino acid (R02459, EC 2.6.1.21). Catalysed by D-alanine transaminase: BBI08_01960.
* D-Arginine <=> 5-Guanidino-2-oxopentanoate. D-Arginine + 2-Oxo acid <=> 5-Guanidino-2-oxopentanoate + D-Amino acid (R02924, EC 2.6.1.21). Catalysed by D-alanine transaminase: BBI08_01960.
* L-Alanine <=> D-Alanine (R00401, EC 5.1.1.1). Catalysed by alanine racemase: BBI08_15170.
* D-Alanine <=> Pyruvate. D-Alanine + 2-Oxoglutarate <=> Pyruvate + D-Glutamate (R01148, EC 2.6.1.21). Catalysed by D-alanine transaminase: BBI08_01960.
* D-Alanine => D-Alanyl-D-alanine. ATP + 2 D-Alanine <=> ADP + Orthophosphate + D-Alanyl-D-alanine (R01150, EC 6.3.2.4). Catalysed by D-alanine-D-alanine ligase: BBI08_15130.
* D-Alanine <=> Pyruvate. D-Amino acid + Pyruvate <=> 2-Oxo acid + D-Alanine (R01344, EC 2.6.1.21). Catalysed by D-alanine transaminase: BBI08_01960.
* D-Glutamine => D-Glutamate. D-Glutamine + H2O <=> D-Glutamate + Ammonia (R01579, EC 3.5.1.2). Catalysed by glutaminase: BBI08_09980; phosphoribosylformylglycinamidine synthase subunit PurQ / glutaminase: BBI08_00080.
* D-Glutamate => UDP-N-acetylmuramoyl-L-alanyl-D-glutamate. ATP + UDP-N-acetylmuramoyl-L-alanine + D-Glutamate <=> ADP + Orthophosphate + UDP-N-acetylmuramoyl-L-alanyl-D-glutamate (R02783, EC 6.3.2.9). Catalysed by UDP-N-acetylmuramoylalanine--D-glutamate ligase: murD (BBI08_07110).
* N-Acetyl-D-glutamate <=> N-Acetyl-L-glutamate (R13097, EC 5.1.1.25). Catalysed by L-Ala-D/L-Glu epimerase / N-acetyl-D-glutamate racemase: BBI08_09580.
* L-Glutamate <=> D-Glutamate (R00260, EC 5.1.1.3). Catalysed by glutamate racemase: BBI08_02535.
* D-Serine <=> Pyruvate. D-Serine <=> Pyruvate + Ammonia (R00221, EC 4.3.1.18). Catalysed by D-serine dehydratase: BBI08_06975.
* D-Phenylalanine <=> Phenylpyruvate. D-Phenylalanine + 2-Oxoglutarate <=> Phenylpyruvate + D-Glutamate (R01582, EC 2.6.1.21). Catalysed by D-alanine transaminase: BBI08_01960.
* LL-2,6-Diaminoheptanedioate <=> meso-2,6-Diaminoheptanedioate (R02735, EC 5.1.1.7). Catalysed by diaminopimelate epimerase: BBI08_04850.
* meso-2,6-Diaminoheptanedioate => L-Lysine. meso-2,6-Diaminoheptanedioate <=> L-Lysine + CO2 (R00451, EC 4.1.1.20). Catalysed by diaminopimelate decarboxylase: BBI08_06040.
* D-Lysine => 6-Amino-2-oxohexanoate. D-Lysine + 2-Oxo acid <=> 6-Amino-2-oxohexanoate + D-Amino acid (R02851, EC 2.6.1.21). Catalysed by D-alanine transaminase: BBI08_01960.

## Compounds on the reference map, across all species
Pyruvate; L-Glutamate; 2-Oxoglutarate; Oxaloacetate; Glycine; L-Alanine; L-Lysine; L-Aspartate; L-Arginine; L-Glutamine; L-Serine; L-Methionine; L-Ornithine; L-Phenylalanine; Acetaldehyde; L-Cysteine; D-Alanine; Putrescine; L-Histidine; L-Proline; Phenylpyruvate; L-Threonine; D-Glutamate; D-Aspartate; 5-Aminopentanoate; 2,5-Dioxopentanoate; D-Ornithine; N-Acetyl-L-glutamate; LL-2,6-Diaminoheptanedioate; meso-2,6-Diaminoheptanedioate; UDP-N-acetylmuramoyl-L-alanyl-D-glutamate; D-Lysine; D-Serine; D-Proline; D-Arginine; D-Cysteine; D-Glutamine; D-Threonine; D-Methionine; D-Alanyl-D-alanine; 5-Amino-2-oxopentanoic acid; Hydroxyproline; 4-Methylthio-2-oxobutanoic acid; Bacitracin; Cadaverine; D-Lombricine; 5-Oxo-D-proline; D-Phenylalanine; N-Phospho-D-lombricine; 6-Amino-2-oxohexanoate; 2-Amino-4-oxopentanoic acid; cis-4-Hydroxy-D-proline; 1-Pyrroline-2-carboxylate; 5-Guanidino-2-oxopentanoate; 5-D-Glutamyl-D-glutamyl-peptide; (2R,4S)-2,4-Diaminopentanoate; O-D-Alanyl-poly(ribitol phosphate); 1-Pyrroline-4-hydroxy-2-carboxylate; D-Alanyl-alanyl-poly(glycerolphosphate); (2R,5S)-2,5-Diaminohexanoate; N-Acetyl-D-phenylalanine; 2-Amino-5-oxohexanoate; Linatine; 2-Oxo-4-hydroxy-5-aminovalerate; Pyrrole-2-carboxylate; D-Histidine; Staphylopine; (2S)-2-Amino-4-{[(1R)-1-carboxy-2-(1H-imidazol-4-yl)ethyl]amino}butanoate; N-Acetyl-D-glutamate

This pathway is D-Amino acid metabolism - Planococcus halocryophilus.
KEGG pathway phc00470
Class: Metabolism > Metabolism of other amino acids

## Related pathways
* Glycolysis / Gluconeogenesis; Citrate cycle (TCA cycle); Alanine, aspartate and glutamate metabolism; Glycine, serine and threonine metabolism; Cysteine and methionine metabolism; Lysine biosynthesis; Lysine degradation; Arginine and proline metabolism; Histidine metabolism; Phenylalanine metabolism; Peptidoglycan biosynthesis; Pyruvate metabolism
